Tyrosine metabolism - Candidatus Zinderia insecticola
KEGG pathway zin00350
Organism: Candidatus Zinderia insecticola (Prokaryotes > Bacteria > Betaproteobacteria > Zinderia)
Derived from the reference map by orthology, which does not show that the pathway is active here.
Only part of this genome's gene assignments is listed here.
Class: Metabolism > Amino acid metabolism

[Reactions]
L-Tyrosine <=> 3-(4-Hydroxyphenyl)pyruvate. L-Tyrosine + 2-Oxoglutarate <=> 3-(4-Hydroxyphenyl)pyruvate + L-Glutamate (R00734, EC 2.6.1.9). Catalysed by histidinol-phosphate aminotransferase: hisC (ZICARI_150).
